Adenosylcobalamin biosynthesis in Streptomyces cyaneogriseus subsp. noncyanogenus

Class: Cofactor biosynthesis. Proteins placed by automatic annotation (unreviewed entries).

Sub-pathway: cob(II)yrinate a,c-diamide from precorrin-2 (aerobic route)
Step 9 of 10: hydrogenobyrinic acid a,c-diamide synthase (glutamine-hydrolyzing) (EC 6.3.5.9). Genes: cobB (TU94_07860, A0A0C5G6C7)
  hydrogenobyrinate + 2 L-glutamine + 2 ATP + 2 H2O = hydrogenobyrinate a,c-diamide + 2 L-glutamate + 2 ADP + 2 phosphate + 2 H(+) [RHEA:12544]

Sub-pathway: cob(II)yrinate a,c-diamide from sirohydrochlorin (anaerobic route)
Step 6 of 10: cobalt-precorrin-5B (C(1))-methyltransferase (EC 2.1.1.195). Genes: cbiD (TU94_30100, A0A0C5G9Q1)
  Co-precorrin-5B + S-adenosyl-L-methionine = Co-precorrin-6A + S-adenosyl-L-homocysteine [RHEA:26285]

Sub-pathway: adenosylcobalamin from cob(II)yrinate a,c-diamide
Step 2 of 7: corrinoid adenosyltransferase (EC 2.5.1.17). Genes: TU94_22605 (A0A0C5G1H2)
  2 cob(II)yrinate a,c diamide + reduced [electron-transfer flavoprotein] + 2 ATP = 2 adenosylcob(III)yrinate a,c-diamide + 2 triphosphate + oxidized [electron-transfer flavoprotein] + 3 H(+) [RHEA:11528]
  2 cob(II)alamin + reduced [electron-transfer flavoprotein] + 2 ATP = 2 adenosylcob(III)alamin + 2 triphosphate + oxidized [electron-transfer flavoprotein] + 3 H(+) [RHEA:28671]
Step 5 of 7: adenosylcobinamide-phosphate guanylyltransferase (EC 2.7.7.62); adenosylcobinamide kinase (EC 2.7.1.156). Genes: TU94_09455 (A0A0C5GBX4)
  adenosylcob(III)inamide phosphate + GTP + H(+) = adenosylcob(III)inamide-GDP + diphosphate [RHEA:22712]
  adenosylcob(III)inamide + GTP = adenosylcob(III)inamide phosphate + GDP + H(+) [RHEA:15765]
  adenosylcob(III)inamide + ATP = adenosylcob(III)inamide phosphate + ADP + H(+) [RHEA:15769]
Step 7 of 7: adenosylcobinamide-GDP ribazoletransferase (EC 2.7.8.26). Genes: cobS (TU94_09475, A0A0C5G0N8)
  alpha-ribazole 5'-phosphate + adenosylcob(III)inamide-GDP = adenosylcob(III)alamin 5'-phosphate + GMP + H(+) [RHEA:23560]
  alpha-ribazole + adenosylcob(III)inamide-GDP = adenosylcob(III)alamin + GMP + H(+) [RHEA:16049]

Not placed at a step:
Other members. Genes: TU94_06480 (A0A0C5FMZ7), cobD (TU94_07835, A0A0C5FNI2), TU94_07865 (A0A0C5FNI6), cobQ (TU94_07840, A0A0C5FUN0), TU94_07880 (A0A0C5FYD5), cbiN (TU94_25225, A0A0C5G2R0), cbiM (TU94_25230, A0A0C5G7C3), TU94_30105 (A0A0C5G8H7), TU94_07885 (A0A0C5GB72), cobH (TU94_30110, A0A0C5GKS1)
